# Aminobenzoate degradation - Comamonas resistens
KEGG pathway crj00627
Organism: Comamonas resistens (Prokaryotes > Bacteria > Betaproteobacteria > Comamonas)
The steps and any description are KEGG's general ones. This genome's genes are matched to them by orthology.
Class: Metabolism > Xenobiotics biodegradation and metabolism

Reactions:
* Anthranilate => Anthraniloyl-CoA. ATP + Anthranilate + CoA <=> AMP + Diphosphate + Anthraniloyl-CoA (R00982, EC 6.2.1.32). Catalysed by 2-aminobenzoate-CoA ligase: QMY55_01910.
* Anthraniloyl-CoA => 2-Amino-5-oxocyclohex-1-enecarbonyl-CoA. Anthraniloyl-CoA + Oxygen + 2 NADH + 2 H+ <=> 2-Amino-5-oxocyclohex-1-enecarbonyl-CoA + H2O + 2 NAD+ (R03998, EC 1.14.13.40). Catalysed by anthraniloyl-CoA monooxygenase: QMY55_01890.
* Anthraniloyl-CoA => 2-Amino-5-oxocyclohex-1-enecarbonyl-CoA. Anthraniloyl-CoA + Oxygen + 2 NADPH + 2 H+ <=> 2-Amino-5-oxocyclohex-1-enecarbonyl-CoA + H2O + 2 NADP+ (R03999, EC 1.14.13.40). Catalysed by anthraniloyl-CoA monooxygenase: QMY55_01890.
* Benzoate => Benzoyl-CoA. ATP + Benzoate + CoA <=> AMP + Diphosphate + Benzoyl-CoA (R01422, EC 6.2.1.25). Catalysed by benzoate-CoA ligase: QMY55_00450.
* Vanillate => 3,4-Dihydroxybenzoate. Vanillate + Oxygen + NADH + H+ <=> 3,4-Dihydroxybenzoate + NAD+ + H2O + Formaldehyde (R05274, EC 1.14.13.82). Catalysed by vanillate monooxygenase: QMY55_20615; vanillate monooxygenase ferredoxin subunit: QMY55_20595.
* 3,4-Dihydroxybenzoate => 4-Carboxy-2-hydroxymuconate semialdehyde. 3,4-Dihydroxybenzoate + Oxygen <=> 4-Carboxy-2-hydroxymuconate semialdehyde (R01632, EC 1.13.11.8). Catalysed by protocatechuate 4,5-dioxygenase, alpha chain: ligA (QMY55_10900); protocatechuate 4,5-dioxygenase, beta chain: QMY55_10905.
* 4-Hydroxybenzaldehyde => 4-Hydroxybenzoate. 4-Hydroxybenzaldehyde + NAD+ + H2O <=> 4-Hydroxybenzoate + NADH + H+ (R01293, EC 1.2.1.28). Catalysed by benzaldehyde dehydrogenase (NAD): QMY55_06170, QMY55_06220.
* 4-Hydroxyphenylglyoxylate => 4-Hydroxybenzaldehyde. 4-Hydroxyphenylglyoxylate <=> 4-Hydroxybenzaldehyde + CO2 (R02672, EC 4.1.1.7). Catalysed by benzoylformate decarboxylase: mdlC (QMY55_20035).
* alpha-Oxo-benzeneacetic acid => Benzaldehyde. alpha-Oxo-benzeneacetic acid <=> Benzaldehyde + CO2 (R01764, EC 4.1.1.7). Catalysed by benzoylformate decarboxylase: mdlC.
* Benzaldehyde => Benzoate. Benzaldehyde + NAD+ + H2O <=> Benzoate + NADH + H+ (R01419, EC 1.2.1.28). Catalysed by benzaldehyde dehydrogenase (NAD): QMY55_06170, QMY55_06220.
* Crotonoyl-CoA => (S)-3-Hydroxybutanoyl-CoA. (S)-3-Hydroxybutanoyl-CoA <=> Crotonoyl-CoA + H2O (R03026, EC 4.2.1.17). Catalysed by enoyl-CoA hydratase: QMY55_06910, QMY55_20010.
* Benzonitrile => Benzamide. Benzonitrile + H2O <=> Benzamide (R05596, EC 4.2.1.84). Catalysed by nitrile hydratase subunit alpha: nthA (QMY55_22665); nitrile hydratase subunit beta: nthB (QMY55_22660).
* Benzamide => Benzoate. Benzamide + H2O <=> Benzoate + Ammonia (R05590, EC 3.5.1.4). Catalysed by amidase: QMY55_22620.
* 3-O-Methylgallate => 2-Pyrone-4,6-dicarboxylate. 3-O-Methylgallate + Oxygen <=> 2-Pyrone-4,6-dicarboxylate + Methanol (R04280, EC 1.13.11.8). Catalysed by protocatechuate 4,5-dioxygenase, alpha chain: ligA; protocatechuate 4,5-dioxygenase, beta chain: QMY55_10905.
* 2-Pyrone-4,6-dicarboxylate => (1E)-4-Oxobut-1-ene-1,2,4-tricarboxylate. 2-Pyrone-4,6-dicarboxylate + H2O <=> (1E)-4-Oxobut-1-ene-1,2,4-tricarboxylate (R04277, EC 3.1.1.57). Catalysed by 2-pyrone-4,6-dicarboxylate lactonase: QMY55_10895.
* Gallate => (1E)-4-Oxobut-1-ene-1,2,4-tricarboxylate. Gallate + Oxygen <=> (1E)-4-Oxobut-1-ene-1,2,4-tricarboxylate (R09565, EC 1.13.11.8). Catalysed by protocatechuate 4,5-dioxygenase, alpha chain: ligA; protocatechuate 4,5-dioxygenase, beta chain: QMY55_10905.
* 3-O-Methylgallate => 4-Carboxy-2-hydroxy-6-methoxy-6-oxohexa-2,4-dienoate. 3-O-Methylgallate + Oxygen <=> 4-Carboxy-2-hydroxy-6-methoxy-6-oxohexa-2,4-dienoate (R09272, EC 1.13.11.8). Catalysed by protocatechuate 4,5-dioxygenase, alpha chain: ligA; protocatechuate 4,5-dioxygenase, beta chain: QMY55_10905.
* 2-Hydroxy-2-hydropyrone-4,6-dicarboxylate + NAD+ <=> 2-Pyrone-4,6-dicarboxylate + NADH + H+ (R04278, EC 1.1.1.312). Catalysed by 2-hydroxy-4-carboxymuconate semialdehyde hemiacetal dehydrogenase: QMY55_10910.
* 2-Hydroxy-2-hydropyrone-4,6-dicarboxylate + NADP+ <=> 2-Pyrone-4,6-dicarboxylate + NADPH + H+ (R04279, EC 1.1.1.312). Catalysed by 2-hydroxy-4-carboxymuconate semialdehyde hemiacetal dehydrogenase: QMY55_10910.
